Phenylalanine, tyrosine and tryptophan biosynthesis - Passer montanus (Eurasian tree sparrow)
KEGG pathway pmoa00400
Organism: Passer montanus (Eurasian tree sparrow) (Eukaryotes > Animals > Birds > Passeriformes)
Derived from the reference map by orthology, which does not show that the pathway is active here.
Class: Metabolism > Amino acid metabolism

[Reactions]
- Phenylpyruvate <=> L-Phenylalanine. L-Phenylalanine + 2-Oxoglutarate <=> Phenylpyruvate + L-Glutamate (R00694, EC 2.6.1.1, 2.6.1.5). Catalysed by tyrosine aminotransferase: TAT (120496190); aspartate aminotransferase, cytoplasmic: GOT1 (120502110); aspartate aminotransferase, mitochondrial: GOT2 (120508053).
- 3-(4-Hydroxyphenyl)pyruvate <=> L-Tyrosine. L-Tyrosine + 2-Oxoglutarate <=> 3-(4-Hydroxyphenyl)pyruvate + L-Glutamate (R00734, EC 2.6.1.1, 2.6.1.5). Catalysed by tyrosine aminotransferase: TAT; aspartate aminotransferase, cytoplasmic: GOT1; aspartate aminotransferase, mitochondrial: GOT2.
- L-Phenylalanine => Phenylpyruvate. L-Phenylalanine + H2O + Oxygen <=> Phenylpyruvate + Ammonia + Hydrogen peroxide (R00689, EC 1.4.3.2). Catalysed by L-amino-acid oxidase: IL4I1 (120503973).
- L-Phenylalanine => L-Tyrosine. Tetrahydrobiopterin + L-Phenylalanine + Oxygen <=> Dihydrobiopterin + L-Tyrosine + H2O (R01795, EC 1.14.16.1). Catalysed by phenylalanine-4-hydroxylase: PAH (120501653).
- L-Tyrosine => 3-(4-Hydroxyphenyl)pyruvate. L-Tyrosine + H2O + Oxygen <=> 3-(4-Hydroxyphenyl)pyruvate + Ammonia + Hydrogen peroxide (R00729, EC 1.4.3.2). Catalysed by L-amino-acid oxidase: IL4I1.
